L-serine biosynthesis in Corynebacterium cystitidis DSM 20524

Class: Amino-acid biosynthesis. Proteins placed by automatic annotation (unreviewed entries).

Sub-pathway: L-serine from 3-phospho-D-glycerate
Step 1 of 3: phosphoglycerate dehydrogenase (EC 1.1.1.95); 2-oxoglutarate reductase (EC 1.1.1.399). Genes: SAMN05661109_01074 (A0A1H9S6M3)
  (2R)-3-phosphoglycerate + NAD(+) = 3-phosphooxypyruvate + NADH + H(+) [RHEA:12641]
  (R)-2-hydroxyglutarate + NAD(+) = 2-oxoglutarate + NADH + H(+) [RHEA:49612]
Step 2 of 3: phosphoserine transaminase (EC 2.6.1.52). Genes: serC (SAMN05661109_02736, A0A1H9WIE5)
  O-phospho-L-serine + 2-oxoglutarate = 3-phosphooxypyruvate + L-glutamate [RHEA:14329]
  4-(phosphooxy)-L-threonine + 2-oxoglutarate = (R)-3-hydroxy-2-oxo-4-phosphooxybutanoate + L-glutamate [RHEA:16573]
Step 3 of 3: phosphoserine phosphatase (EC 3.1.3.3). Genes: SAMN05661109_01123 (A0A1H9SHR8)
  O-phospho-D-serine + H2O = D-serine + phosphate [RHEA:24873]
  O-phospho-L-serine + H2O = L-serine + phosphate [RHEA:21208]
